L-tryptophan degradation via kynurenine pathway in Dictyobacter vulcani

Class: Amino-acid degradation. Proteins placed by automatic annotation (unreviewed entries).

Sub-pathway: L-kynurenine from L-tryptophan
Step 1 of 2: tryptophan 2,3-dioxygenase (EC 1.13.11.11). Genes: kynA (KDW_46230, A0A5J4KVH4)
  L-tryptophan + O2 = N-formyl-L-kynurenine [RHEA:24536]
